MapMan bin: Nucleotide metabolism > purines > catabolism > urate oxidase (UOX)
Species: Pisum sativum
Database: MapMan bin assignment (PLAZA 5.0)
Identifier: 6.1.5.5
Parent bin: Nucleotide metabolism > purines > catabolism

Genes assigned to this bin (1):
- Psat6g049120
